Organism: Tatumella ptyseos ATCC 33301
Category: Metabolite Pathway / Metabolic
Propagated by homology from SMP0000809

## Reactions among these elements
1. Adenosine triphosphate + Citrulline + L-Aspartic acid => Adenosine monophosphate + Pyrophosphate + Argininosuccinic acid; catalyst: Argininosuccinate synthase, argininosuccinate synthase

## Proteins
Glutamine--fructose-6-phosphate aminotransferase [isomerizing]; succinate dehydrogenase; Fumarate hydratase class II; Argininosuccinate synthase; Aspartate carbamoyltransferase regulatory chain; Ornithine carbamoyltransferase; Aminotransferase

## Genes in the diagram
glmS, sdhA, fumC, mog, argG, pyrI, argI, tyrB, soxS

## Compounds and other labels in the diagram
Adenosine monophosphate; Adenosine triphosphate; Adenylsuccinic acid; Ammonia; Argininosuccinic acid; Citrulline; Fumaric acid; Guanosine diphosphate; Guanosine triphosphate; Hydrogen peroxide; Inosinic acid; L-Arginine; L-Asparagine; L-Aspartic acid; L-Glutamic acid; L-Glutamine; N-carbamoyl-L-aspartate; NAD; Oxalacetic acid; Oxoglutaric acid; Oxygen; Phosphate; Protein; Pyrophosphate; Water

## Description
Aspartate is synthesized from and broken down to oxaloacetate, a TCA cycle intermediate, via a reversible transamination reaction with glutamate. This reaction is catalyzed by the aminotransferase AspC or TyrB. Aspartate is a component of proteins and is involved in many biosyntheses pathways like NAD biosynthesis and beta-alanine metabolism. Aspartate can also be synthesized from fumaric acid through an aspartate ammonia lyase. Aspartate also participates in the synthesis of L-asparagine through two different methods, either through aspartate ammonia ligase or asparagine synthetase B. Aspartate is also a precursor of fumaric acid. Again it has two possible ways of synthesizing it. First set of reactions follows an adenylo succinate synthetase that yields adenylsuccinic acid and then adenylosuccinate lyase in turns leads to fumaric acid. The second way is through argininosuccinate synthase that yields argininosuccinic acid and then argininosuccinate lyase in turns leads to fumaric acid.

Pathway: Aspartate Metabolism (SMP0385862)